# One carbon pool by folate - Halorarum salinum
KEGG pathway halu00670
Organism: Halorarum salinum (Prokaryotes > Archaea > Methanobacteriota > Halorarum)
Genes are placed on KEGG's reference pathway by orthology. The organism may not use every step.
Only part of this genome's gene assignments is listed here.
Class: Metabolism > Metabolism of cofactors and vitamins

[Reactions]
- Tetrahydrofolate <=> 5,10-Methylenetetrahydrofolate. 5,10-Methylenetetrahydrofolate + Glycine + H2O <=> Tetrahydrofolate + L-Serine (R00945, EC 2.1.2.1). Catalysed by glycine hydroxymethyltransferase: HUG12_13355.
- S-Adenosyl-L-homocysteine => L-Homocysteine. S-Adenosyl-L-homocysteine + H2O <=> Adenosine + L-Homocysteine (R00192, EC 3.13.2.1). Catalysed by adenosylhomocysteinase: HUG12_03290.
- Tetrahydrofolate <=> 5,10-Methylenetetrahydrofolate. [Protein]-S8-aminomethyldihydrolipoyllysine + Tetrahydrofolate <=> Dihydrolipoylprotein + 5,10-Methylenetetrahydrofolate + Ammonia (R04125, EC 2.1.2.10). Catalysed by glycine cleavage system T protein (aminomethyltransferase): gcvT (HUG12_18645), HUG12_19590.
- 5,10-Methylenetetrahydrofolate <=> Dihydrofolate. dUMP + 5,10-Methylenetetrahydrofolate <=> Dihydrofolate + dTMP (R02101, EC 2.1.1.45). Catalysed by thymidylate synthase: thyA (HUG12_12080).
- Dihydrofolate <=> Tetrahydrofolate. Tetrahydrofolate + NAD+ <=> Dihydrofolate + NADH + H+ (R00936, EC 1.5.1.3). Catalysed by dihydrofolate reductase: HUG12_12085.
- Dihydrofolate <=> Tetrahydrofolate. Tetrahydrofolate + NADP+ <=> Dihydrofolate + NADPH + H+ (R00939, EC 1.5.1.3). Catalysed by dihydrofolate reductase: HUG12_12085.
- 5,10-Methenyltetrahydrofolate => Folinic acid. Folinic acid <=> 5,10-Methenyltetrahydrofolate + H2O (R02300, EC 2.1.2.10). Catalysed by glycine cleavage system T protein (aminomethyltransferase): gcvT, HUG12_19590.
- 5,10-Methenyltetrahydrofolate => Tetrahydrofolate. 5'-Phosphoribosylglycinamide + 5,10-Methenyltetrahydrofolate + H2O <=> 5'-Phosphoribosyl-N-formylglycinamide + Tetrahydrofolate (R04326, EC 2.1.2.2). Catalysed by phosphoribosylglycinamide/phosphoribosylaminoimidazolecarboxamide formyltransferase: purH (HUG12_14930).
- 10-Formyltetrahydrofolate => Tetrahydrofolate. 10-Formyltetrahydrofolate + H2O <=> Formate + Tetrahydrofolate (R00944, EC 3.5.1.10). Catalysed by formyltetrahydrofolate deformylase: HUG12_06390.
- 10-Formyltetrahydrofolate <=> Tetrahydrofolate. 10-Formyltetrahydrofolate + 5'-Phosphoribosylglycinamide <=> Tetrahydrofolate + 5'-Phosphoribosyl-N-formylglycinamide (R04325, EC 2.1.2.2). Catalysed by phosphoribosylglycinamide/phosphoribosylaminoimidazolecarboxamide formyltransferase: purH.
- 10-Formyltetrahydrofolate <=> Tetrahydrofolate. 10-Formyltetrahydrofolate + 1-(5'-Phosphoribosyl)-5-amino-4-imidazolecarboxamide <=> Tetrahydrofolate + 1-(5'-Phosphoribosyl)-5-formamido-4-imidazolecarboxamide (R04560, EC 2.1.2.3). Catalysed by phosphoribosylglycinamide/phosphoribosylaminoimidazolecarboxamide formyltransferase: purH.
- Folate => Tetrahydrofolate. Tetrahydrofolate + 2 NAD+ <=> Folate + 2 NADH + 2 H+ (R00937, EC 1.5.1.3). Catalysed by dihydrofolate reductase: HUG12_12085.
- Folate => Tetrahydrofolate. Tetrahydrofolate + 2 NADP+ <=> Folate + 2 NADPH + 2 H+ (R00940, EC 1.5.1.3). Catalysed by dihydrofolate reductase: HUG12_12085.
- Folate <=> Dihydrofolate. Dihydrofolate + NAD+ <=> Folate + NADH + H+ (R02235, EC 1.5.1.3). Catalysed by dihydrofolate reductase: HUG12_12085.
- Folate <=> Dihydrofolate. Dihydrofolate + NADP+ <=> Folate + NADPH + H+ (R02236, EC 1.5.1.3). Catalysed by dihydrofolate reductase: HUG12_12085.

[Other genes on the map]
- gcvPA (HUG12_18605): aminomethyl-transferring glycine dehydrogenase subunit GcvPA [K00282; EC 1.4.4.2]
- gcvPB (HUG12_18600): aminomethyl-transferring glycine dehydrogenase subunit GcvPB [K00283; EC 1.4.4.2]
- lpdA (HUG12_03415): dihydrolipoyl dehydrogenase [K00382; EC 1.8.1.4]
- gcvH (HUG12_18635): glycine cleavage system protein GcvH [K02437]

[Modules complete in this genome]
- Glycine cleavage system (M00621)
